ubiquinol-9 biosynthesis (eukaryotic)

Organism: Zea mays Ky21
Source: MaizeGDB_E2P2_Ky21 E2P2 pathway table (computationally predicted pathway/genome database)

Identifier: PWY-5871
Synonyms: Q9 biosynthesis; ubiquinone-9 biosynthesis (eukaryotic)
Pathway class: Ubiquinol Biosynthesis
Evidence in the reference record: experimental
References: PMID 4338233, 4378394, 15784989, 12437513

Summary (from the reference record of this pathway):
General Information: In plants, the major prenylquinones are plastoquinone and ubiquinone. Although both prenylquinones share the structural feature of the trans-polyprenyl tail attached to a benzoquinone skeleton, their subcellular localization and biochemical roles are distinct. Ubiquinone exists in the inner membrane of the mitochondrion, and transfers electrons from the NADH dehydrogenase complex to the cytochrome b-c1 complex in the respiratory chain reaction (see aerobic respiration I (cytochrome c)). In addition to their function in electron transfer, both plasto- and ubiquinone, in reduced form, are involved in antioxidant activity [PMID 2352956, 7503545]. Although ubiquinone-9 is known to be synthesized in Arabidopsis very little is known concerning the different biosynthetic steps involved. The pathway presented here is based on a eukaryotic ubiquinone-9 biosynthesis pathway that has been studied in other organisms. General Background Ubiquinone (also known as coenzyme Q) is an isoprenoid quinone that functions as an electron carrier in membranes. In eukaryotes ubiquinone is found mostly within the inner mitochondrial membrane, where it functions in respiratory electron transport, transferring two electrons from either complex I (NADH dehydrogenase) or complex II (succinate-ubiquinone reductase) to complex III (bc1 complex). The quinone nucleus of ubiquinone is derived directly from 4-hydroxybenzoate, while the isoprenoid subunits of the polyisoprenoid tail are synthesized via the methylerythritol phosphate pathway I, which feeds isoprene units into the Polyprenyl Biosynthesis pathways. The number of isoprenoid subunits in the ubiquinone side chain vary in different species. For example, Saccharomyces cerevisiae S288c has 6 such subunits, Escherichia coli K12 has 8, rat and mouse have 9, and Homo sapiens has 10. The ubiquinones are often named according to the number of carbons in the side chain (e.g. ubi-30) or the number of isoprenoid subunits (e.g. Q-10). Following addition of the polyprenyl tail, the product (4-hydroxy-3-polyprenylbenzoate), is processed in three steps, namely decarboxylation, oxidation, and methylation. The prokaryotic and eukaryotic pathways differ in the order of these steps: in eukaryotes the compound is oxidized and methylated prior to decarboxylation; in prokaryotes the compound is first decarboxylated, followed by oxidation and methylation. The ubiquinone biosynthesis pathway has been elucidated primarily by the use of mutant strains that accumulate pathway intermediates; some of the enzymes in this pathway have not been biochemically characterized. About This Pathway ubiquinone-9 (Q-9) has been reported in different types of eukaryotic organisms. It is the only quinone found in many animals, including the common mammals mouse (Mus musculus) and rat (Rattus norvegicus), the fish Sander vitreus (walleye), the worm Caenorhabditis elegans [PMID 17482885], and certain insects, such as the house fly (Musca domestica) and the cabbage white butterfly Pieris rapae [PMID 13673033]. Q-9 is also synthesized by several fungal species. It has been found in the Basidiomycota species Puccinia coronata avenae f. sp. avenae, Pucciniastrum boehmeriae and Melampsora epitea, and the Ascomycota species Cyberlindnera jadinii [PMID 13673033] and Yarrowia lipolytica [PMID 3983092]. A recent study of the distribution of quinones in fungi belonging to the Eurotiales, Onygenales, and related genera, found that organisms belonging to the genus Thermoascus and Ascosphaera, as well as members of the Arthrodermataceae family, contain Q-9 [PMID 10768477]. In addition, Q-9 is found in plants, including Arabidopsis thaliana [PMID 12437513, 15784989] and in algae, including at least green algae (Cladophora) and brown algae [PMID 13673033]. For discussion of prokaryotic ubiquinone-9 biosynthesis, see the corresponding ubiquinone-9 biosynthesis (prokaryotic) pathway in MetaCyc.

Steps:
1. all-trans-nonaprenyl diphosphate + 4-hydroxybenzoate => 3-nonaprenyl-4-hydroxybenzoate + diphosphate (EC 2.5.1.39; 2.5.1.39-RXN)
   enzyme: 4-hydroxybenzoate polyprenyltransferase, encoded by Zm00031ab198230
2. 3-nonaprenyl-4-hydroxybenzoate + dioxygen + NADPH + H+ => 3,4-dihydroxy-5-all-trans-nonaprenylbenzoate + H2O + NADP+ (EC 1.14.13; RXN-9278)
   no enzyme is linked to this step in the database
3. S-adenosyl-L-methionine + 3,4-dihydroxy-5-all-trans-nonaprenylbenzoate => H+ + 3-methoxy-4-hydroxy-5-all-trans-nonaprenylbenzoate + S-adenosyl-L-homocysteine (EC 2.1.1.114; RXN-9281)
   enzyme: polyprenyldihydroxybenzoate methyltransferase, encoded by Zm00031ab361880, Zm00031ab361900, Zm00031ab361910, Zm00031ab361920, Zm00031ab361950, Zm00031ab361960, Zm00031ab361970, Zm00031ab362130, Zm00031ab362140, Zm00031ab391360
4. H+ + 3-methoxy-4-hydroxy-5-all-trans-nonaprenylbenzoate => 2-methoxy-6-(all-trans-nonaprenyl)phenol + CO2 (EC 4.1.1; RXN-9284)
   no enzyme is linked to this step in the database
5. 2-methoxy-6-(all-trans-nonaprenyl)phenol + dioxygen + a reduced two electron carrier => 2-methoxy-6-all trans-nonaprenyl-1,4-benzoquinol + H2O + an oxidized electron carrier (EC 1.14.18; RXN-9241)
   no enzyme is linked to this step in the database
6. S-adenosyl-L-methionine + 2-methoxy-6-all trans-nonaprenyl-1,4-benzoquinol => H+ + 6-methoxy-3-methyl-2-all-trans-nonaprenyl-1,4-benzoquinol + S-adenosyl-L-homocysteine (EC 2.1.1.201; RXN-9242)
   enzyme: 2-methoxy-6-polyprenyl-1,4-benzoquinol methylase, encoded by Zm00031ab210830, Zm00031ab237140, Zm00031ab376500, Zm00031ab414010
7. 6-methoxy-3-methyl-2-all-trans-nonaprenyl-1,4-benzoquinol + dioxygen + a reduced two electron carrier => 3-demethylubiquinol-9 + H2O + an oxidized electron carrier (EC 1.14.99; RXN-9243)
   no enzyme is linked to this step in the database
8. S-adenosyl-L-methionine + 3-demethylubiquinol-9 => H+ + ubiquinol-9 + S-adenosyl-L-homocysteine (EC 2.1.1.64; 2.1.1.64-RXN)
   enzyme: 3-demethylubiquinol 3-O-methyltransferase, encoded by Zm00031ab361880, Zm00031ab361900, Zm00031ab361910, Zm00031ab361920, Zm00031ab361950, Zm00031ab361960, Zm00031ab361970, Zm00031ab362130, Zm00031ab362140, Zm00031ab391360

Genes (15): Zm00031ab198230, Zm00031ab361880, Zm00031ab361900, Zm00031ab361910, Zm00031ab361920, Zm00031ab361950, Zm00031ab361960, Zm00031ab361970, Zm00031ab362130, Zm00031ab362140, Zm00031ab391360, Zm00031ab210830, Zm00031ab237140, Zm00031ab376500, Zm00031ab414010
